Pyrimidine metabolism - Entomospira nematocerorum
KEGG pathway enem00240
Organism: Entomospira nematocerorum (Prokaryotes > Bacteria > Spirochaetota > Entomospira)
Projected from a reference pathway through KEGG orthologs, so not all of it need apply to this organism.
Only part of this genome's gene assignments is listed here.
Class: Metabolism > Nucleotide metabolism

[Pyrimidine ribonucleotide biosynthesis, UMP => UDP/UTP,CDP/CTP (module M00052, partly present)]
Step 1: UMP <=> UDP. ATP + UMP <=> ADP + UDP (R00158, EC 2.7.4.22). Catalysed by uridylate kinase: pyrH (PVA44_03435).
Step 2: UDP <=> UTP. Reaction R00156.
Step 3: UTP => CTP. ATP + UTP + Ammonia <=> ADP + Orthophosphate + CTP (R00571, EC 6.3.4.2). Catalysed by CTP synthase: PVA44_03675. Alternatively: ATP + UTP + L-Glutamine + H2O <=> ADP + Orthophosphate + CTP + L-Glutamate (R00573, EC 6.3.4.2). Catalysed by CTP synthase: PVA44_03675.
Step 4: CTP <=> CDP. Reaction R00570.

[Pyrimidine deoxyribonucleotide biosynthesis, UDP => dTTP (module M00938, partly present)]
Step 1: UDP => dUDP. Reaction R02018.
Step 2: dUDP <=> dUTP. Reaction R02331.
Step 3: dUTP => dUMP. dUTP + H2O <=> dUMP + Diphosphate (R02100, EC 3.6.1.23). Catalysed by dUTP diphosphatase: dut (PVA44_06085).
Step 4: dUMP => dTMP. 5,10-Methylenetetrahydrofolate + dUMP + NADPH + H+ <=> Tetrahydrofolate + dTMP + NADP+ (R06613, EC 2.1.1.148). Catalysed by thymidylate synthase (FAD): thyX (PVA44_03220).
Step 5: dTMP => dTDP. ATP + dTMP <=> ADP + dTDP (R02094, EC 2.7.4.9). Catalysed by dTMP kinase: tmk (PVA44_04365).
Step 6: dTDP <=> dTTP. Reaction R02093.

[Further reactions]
- Uracil => UMP. UMP + Diphosphate <=> Uracil + 5-Phospho-alpha-D-ribose 1-diphosphate (R00966, EC 2.4.2.9). Catalysed by pyrimidine operon attenuation protein / uracil phosphoribosyltransferase: pyrR (PVA44_04705).
- UMP => Uridine. UMP + H2O <=> Uridine + Orthophosphate (R00963, EC 3.1.3.5). Catalysed by 5'-nucleotidase / UDP-sugar diphosphatase: PVA44_01590.
- dUMP => dUDP. ATP + dUMP <=> ADP + dUDP (R02098, EC 2.7.4.9). Catalysed by dTMP kinase: tmk.
- dUMP => Deoxyuridine. dUMP + H2O <=> Deoxyuridine + Orthophosphate (R02102, EC 3.1.3.5). Catalysed by 5'-nucleotidase / UDP-sugar diphosphatase: PVA44_01590.
- dTMP => Thymidine. dTMP + H2O <=> Thymidine + Orthophosphate (R01569, EC 3.1.3.5). Catalysed by 5'-nucleotidase / UDP-sugar diphosphatase: PVA44_01590.
- dTTP => dTMP. dTTP + H2O <=> dTMP + Diphosphate (R11323, EC 3.6.1.9). Catalysed by nucleoside triphosphate diphosphatase: mazG (PVA44_00185).
- UTP => UMP. UTP + H2O <=> UMP + Diphosphate (R00662, EC 3.6.1.9). Catalysed by nucleoside triphosphate diphosphatase: mazG.
- CTP => CMP. CTP + H2O <=> CMP + Diphosphate (R00515, EC 3.6.1.9). Catalysed by nucleoside triphosphate diphosphatase: mazG.
- CMP => Cytidine. CMP + H2O <=> Cytidine + Orthophosphate (R00511, EC 3.1.3.5). Catalysed by 5'-nucleotidase / UDP-sugar diphosphatase: PVA44_01590.
- dCMP => Deoxycytidine. dCMP + H2O <=> Deoxycytidine + Orthophosphate (R01664, EC 3.1.3.5). Catalysed by 5'-nucleotidase / UDP-sugar diphosphatase: PVA44_01590.
